A KEGG organism pathway
Organism: Simonsiella muelleri (Prokaryotes > Bacteria > Betaproteobacteria > Simonsiella)
Projected from a reference pathway through KEGG orthologs, so not all of it need apply to this organism.

Reaction sequence 1
Step 1: Oxaloacetate + Acetyl-CoA <=> Citrate. Citrate + CoA <=> Acetyl-CoA + H2O + Oxaloacetate (R00351, EC 2.3.3.1). Catalysed by citrate synthase: BWP33_02110.
Step 2: Citrate <=> Isocitrate. Citrate <=> cis-Aconitate + H2O (R01325, EC 4.2.1.3). Catalysed by aconitate hydratase 2 / 2-methylisocitrate dehydratase: BWP33_10325. Then: Isocitrate <=> cis-Aconitate + H2O (R01900, EC 4.2.1.3). Catalysed by aconitate hydratase 2 / 2-methylisocitrate dehydratase: BWP33_10325. Alternatively: Citrate <=> Isocitrate (R01324, EC 4.2.1.3). Catalysed by aconitate hydratase 2 / 2-methylisocitrate dehydratase: BWP33_10325.
Step 3: Isocitrate => 2-Oxoglutarate. Isocitrate + NADP+ <=> Oxalosuccinate + NADPH + H+ (R01899, EC 1.1.1.42). Catalysed by isocitrate dehydrogenase: BWP33_08985. Then: Oxalosuccinate <=> 2-Oxoglutarate + CO2 (R00268, EC 1.1.1.42). Catalysed by isocitrate dehydrogenase: BWP33_08985. Alternatively: Isocitrate + NADP+ <=> 2-Oxoglutarate + CO2 + NADPH + H+ (R00267, EC 1.1.1.42). Catalysed by isocitrate dehydrogenase: BWP33_08985.

Reaction sequence 2
Step 1: Pyruvate + Thiamin diphosphate => 2-(alpha-Hydroxyethyl)thiamine diphosphate. Pyruvate + Thiamin diphosphate <=> 2-(alpha-Hydroxyethyl)thiamine diphosphate + CO2 (R00014, EC 1.2.4.1). Catalysed by pyruvate dehydrogenase E1 component: BWP33_10450.
Step 2: 2-(alpha-Hydroxyethyl)thiamine diphosphate + Enzyme N6-(lipoyl)lysine <=> [Dihydrolipoyllysine-residue acetyltransferase] S-acetyldihydrolipoyllysine + Thiamin diphosphate (R03270, EC 1.2.4.1). Catalysed by pyruvate dehydrogenase E1 component: BWP33_10450.
Step 3: [Dihydrolipoyllysine-residue acetyltransferase] S-acetyldihydrolipoyllysine <=> Acetyl-CoA + Enzyme N6-(dihydrolipoyl)lysine. Acetyl-CoA + Enzyme N6-(dihydrolipoyl)lysine <=> CoA + [Dihydrolipoyllysine-residue acetyltransferase] S-acetyldihydrolipoyllysine (R02569, EC 2.3.1.12). Catalysed by pyruvate dehydrogenase E2 component (dihydrolipoyllysine-residue acetyltransferase): BWP33_10445.
Alternative to steps 1-3: Pyruvate => Acetyl-CoA. Pyruvate + CoA + NAD+ <=> Acetyl-CoA + CO2 + NADH + H+ (R00209, EC 1.2.1.104). Catalysed by pyruvate dehydrogenase E1 component: BWP33_10450; dihydrolipoyl dehydrogenase: BWP33_00705, BWP33_05915, BWP33_03400; pyruvate dehydrogenase E2 component (dihydrolipoyllysine-residue acetyltransferase): BWP33_10445.
Step 4: Enzyme N6-(dihydrolipoyl)lysine <=> Enzyme N6-(lipoyl)lysine. Enzyme N6-(dihydrolipoyl)lysine + NAD+ <=> Enzyme N6-(lipoyl)lysine + NADH + H+ (R07618, EC 1.8.1.4). Catalysed by dihydrolipoyl dehydrogenase: BWP33_00705, BWP33_05915, BWP33_03400.

Reaction sequence 3 (genes listed for only part of it)
Step 1: Acetyl-CoA + Oxaloacetate <=> Citrate. Reaction R00351 (BWP33_02110), as in step 1 of reaction sequence 1.
Step 2: Citrate <=> Isocitrate. Reaction R01325 (BWP33_10325), as in step 2 of reaction sequence 1. Then: Reaction R01900 (BWP33_10325), as in step 2 of reaction sequence 1. Alternatively: Reaction R01324 (BWP33_10325), as in step 2 of reaction sequence 1.
Step 3: Isocitrate => 2-Oxoglutarate. Reaction R01899 (BWP33_08985), as in step 3 of reaction sequence 1. Then: Reaction R00268 (BWP33_08985), as in step 3 of reaction sequence 1. Alternatively: Reaction R00267 (BWP33_08985), as in step 3 of reaction sequence 1.
Step 4: 2-Oxoglutarate + Enzyme N6-(lipoyl)lysine => [Dihydrolipoyllysine-residue succinyltransferase] S-succinyldihydrolipoyllysine. Reaction R00621 then R03316 or R01700. No gene is listed for this step.
Step 5: [Dihydrolipoyllysine-residue succinyltransferase] S-succinyldihydrolipoyllysine <=> Succinyl-CoA + Enzyme N6-(dihydrolipoyl)lysine. Succinyl-CoA + Enzyme N6-(dihydrolipoyl)lysine <=> CoA + [Dihydrolipoyllysine-residue succinyltransferase] S-succinyldihydrolipoyllysine (R02570, EC 2.3.1.61). Catalysed by 2-oxoglutarate dehydrogenase E2 component (dihydrolipoamide succinyltransferase): BWP33_02015.
Step 6: Enzyme N6-(dihydrolipoyl)lysine <=> Enzyme N6-(lipoyl)lysine. Reaction R07618 (BWP33_00705, BWP33_05915, BWP33_03400), as in step 4 of reaction sequence 2.
Step 7: Succinyl-CoA <=> Succinate. Succinyl-CoA + Acetate <=> Acetyl-CoA + Succinate (R10343, EC 2.8.3.18). Catalysed by succinyl-CoA:acetate CoA-transferase: BWP33_05870.
Step 8: Succinate <=> Fumarate. Quinone + Succinate <=> Hydroquinone + Fumarate (R02164, EC 1.3.5.1). Catalysed by succinate dehydrogenase flavoprotein subunit: BWP33_02125; succinate dehydrogenase iron-sulfur subunit: sdhB (BWP33_02120); succinate dehydrogenase cytochrome b subunit: BWP33_02135; succinate dehydrogenase membrane anchor subunit: BWP33_02130.
Step 9: Fumarate <=> (S)-Malate. (S)-Malate <=> Fumarate + H2O (R01082, EC 4.2.1.2). Catalysed by fumarate hydratase, class I: BWP33_11960.
Step 10: (S)-Malate => Oxaloacetate. (S)-Malate + NAD+ <=> Oxaloacetate + NADH + H+ (R00342, EC 1.1.1.37). Catalysed by malate dehydrogenase: BWP33_10380. Alternatively: (S)-Malate + Quinone <=> Oxaloacetate + Hydroquinone (R00361, EC 1.1.5.4). Catalysed by malate dehydrogenase (quinone): BWP33_08665.

Name of this pathway: Citrate cycle (TCA cycle) - Simonsiella muelleri
KEGG pathway smur00020
Class: Metabolism > Carbohydrate metabolism

Modules complete in this genome
Citrate cycle, first carbon oxidation, oxaloacetate => 2-oxoglutarate (M00010)
Pyruvate oxidation, pyruvate => acetyl-CoA (M00307)
Methylcitrate cycle (M00982)
